Gut microbiome atlas model msp_1886: Reactions with no subsystem (part 2 of 2)
Organism: Atopobiaceae sp1 (metagenomic species pangenome msp_1886)
258 reactions.

- Base Q + tRNA guanine => H+ + Guanine + tRNA queuine in the cytosol. tRNA-guanine:queuine tRNA-ribosyltransferase (EC 2.4.2.29), no gene assigned.
- ATP + 5'-Dephospho-DNA => ADP + 5'-Phospho-DNA in the cytosol. ATP:5'-dephosphopolynucleotide 5'-phosphotransferase (EC 2.7.1.78), no gene assigned.
- H2O + Monocarboxylic acid amide => NH3 + Carboxylic acid in the cytosol. Monocarboxylic acid amide amidohydrolase (EC 3.5.1.4), no gene assigned.
- H2O + N-Substituted aminoacyl-tRNA => H+ + tRNA + N-Substituted amino acid in the cytosol. Aminoacyl-tRNA aminoacylhydrolase (EC 3.1.1.29), no gene assigned.
- H2O + DGDG => Galactose + MGDG in the cytosol. Digalactosyl-diacylglycerol galactohydrolase (EC 3.2.1.22), no gene assigned.
- ATP + H+ + BIOT + Apo-[acetyl-CoA carboxylase] => PPi + AMP + Holo-[acetyl-CoA carboxylase] in the cytosol. Biotin:apo-[acetyl-CoA:carbondioxide ligase (ADP-forming)] ligase (EC 6.3.4.15), no gene assigned.
- UDP-N-acetyl-D-galactosamine + D-Glucuronyl-N-acetyl-1,3-beta-D-galactosaminylproteoglycan <=> UDP + N-Acetyl-beta-D-galactosaminyl-1,4-beta-D-glucuronyl-N-acetyl-1,3- beta-D-galactosaminylproteoglycan in the cytosol. UDP-N-acetyl-D-galactosamine:D-glucuronyl-N-acetyl-1,3-beta-D- (EC 2.4.1.175), no gene assigned.
- H2O + GM1 => Galactose + GM2 in the cytosol. D-Galactosyl-N-acetyl-D-galactosaminyl-(N-acetylneuraminyl)-D- (EC 3.2.1.23), no gene assigned.
- S-Adenosyl-L-methionine + Dihydroflavodoxin + [Formate C-acetyltransferase]-glycine <=> L-Methionine + 5'-Deoxyadenosine + Flavodoxin semiquinone + [Formate C-acetyltransferase]-glycin-2-yl radical in the cytosol. Formate acetyltransferase-glycine (EC 1.97.1.4), no gene assigned.
- H2O + Cyanoglycoside => D-Glucose + Cyanohydrin in the cytosol. Cyanoglycoside glucohydrolase (EC 3.2.1.21), no gene assigned.
- cis-3-Chloro-2-propene-1-ol => 2 H+ + cis-3-Chloroallyl aldehyde in the cytosol. rxn06889 (EC 1.1.1.1), no gene assigned.
- H2O + Formyl-L-methionyl peptide <=> Formate + H+ + Methionyl peptide in the cytosol. Formyl-L-methionyl peptide amidohydrolase (EC 3.5.1.88), no gene assigned.
- H2O + Amide => NH3 + Carboxylic acid in the cytosol. rxn07056 (EC 3.5.1.1, 3.5.1.2, 3.5.1.3, 3.5.1.4, 3.5.1.5, 3.5.1.6, 3.5.1.12, 3.5.1.19, 3.5.1.20, 3.5.1.29, 3.5.1.30, 3.5.1.35, 3.5.1.38, 3.5.1.42, 3.5.1.43, 3.5.1.44), no gene assigned.
- NH3 + Amide => H2O + H+ + Amidines in the cytosol. rxn07059 (EC 3.5.3.5, 3.5.3.6, 3.5.3.9, 3.5.3.12, 3.5.3.13), no gene assigned.
- UDPglucuronate + N-Acetyl-beta-D-galactosaminyl-(1->4)-beta-D- glucuronosylproteoglycan <=> UDP + beta-D-Glucuronosyl-(1->3)-N-acetyl-beta-D-galactosaminyl-(1->4)- beta-D-glucuronosylproteoglycan in the cytosol. alpha-D-glucuronate:N-acetyl-beta-D-galactosaminyl-(1->4)-beta-D- (EC 2.4.1.226), no gene assigned.
- NADPH + H+ + 3-oxo-cis-dodec-5-enoyl-[acyl-carrier protein] => NADP + (R)-3-hydroxy-cis-dodec-5-enoyl-[acyl-carrier protein] in the cytosol. 3-oxoacyl-[acyl-carrier-protein] reductase (n-C12:1) (EC 1.1.1.100), no gene assigned.
- NADPH + H+ + 3-oxo-cis-myristol-7-eoyl-[acyl-carrier protein] => NADP + (R)-3-hydroxy-cis-myristol-7-eoyl-[acyl-carrier protein] in the cytosol. 3-oxoacyl-[acyl-carrier-protein] reductase (n-C14:1) (EC 1.1.1.100), no gene assigned.
- NADPH + H+ + 3-oxo-cis-palm-9-eoyl-[acyl-carrier protein] => NADP + (R)-3-hydroxy-cis-palm-9-eoyl-[acyl-carrier protein] in the cytosol. 3-oxoacyl-[acyl-carrier-protein] reductase (n-C16:1) (EC 1.1.1.100), no gene assigned.
- NADPH + H+ + 3-Oxooctadecanoyl-[acyl-carrier protein] => NADP + R-3-Hydroxyoctadecanoyl-acyl-carrierprotein- in the cytosol. 3-oxoacyl-[acyl-carrier-protein] reductase (n-C18:0) (EC 1.1.1.100), no gene assigned.
- NADPH + H+ + 3-oxo-cis-vacc-11-enoyl-[acyl-carrier protein] => NADP + (R)-3-hydroxy-cis-vacc-11-enoyl-[acyl-carrier protein] in the cytosol. 3-oxoacyl-[acyl-carrier-protein] reductase (n-C18:1) (EC 1.1.1.100), no gene assigned.
- NADPH + H+ + Acetoacetyl-ACP => NADP + (R)-3-Hydroxyacyl-[acyl-carrier protein] in the cytosol. 3-oxoacyl-[acyl-carrier-protein] reductase (n-C4:0) (EC 1.1.1.100), no gene assigned.
- H2O + Arbutin-6P => D-glucose-6-phosphate + Quinol in the cytosol. Arbutin 6-phosphate glucohydrolase (EC 3.2.1.86), no gene assigned.
- H2O + NAD + AIR => NADH + 2 Formate + 4 H+ + 4-Amino-5-phosphomethyl-2-methylpyrimidine in the cytosol. 4-amino-2-methyl-5-phosphomethylpyrimidine synthetase, no gene assigned.
- 2 GSH + 2 H+ + Arsenate <=> H2O + Oxidized glutathione + Arsenite in the cytosol. arsenate reductase (EC 1.20.4.1), no gene assigned.
- ATP + 1,2-Diacyl-sn-glycerol didodecanoyl => ADP + 1,2-didodecanoyl-sn-glycerol 3-phosphate in the cytosol. diacylglycerol kinase (n-C12:0) (EC 2.7.1.107), no gene assigned.
- ATP + 1,2-Diacyl-sn-glycerol ditetradecanoyl => ADP + 1,2-ditetradecanoyl-sn-glycerol 3-phosphate in the cytosol. diacylglycerol kinase (n-C14:0) (EC 2.7.1.107), no gene assigned.
- ATP + 1,2-Diacyl-sn-glycerol ditetradec-7-enoyl => ADP + 1,2-ditetradec-7-enoyl-sn-glycerol 3-phosphate in the cytosol. diacylglycerol kinase (n-C14:1) (EC 2.7.1.107), no gene assigned.
- Tetradecenoyl-ACP + 1-tetradec-7-enoyl-sn-glycerol 3-phosphate <=> ACP + 1,2-ditetradec-7-enoyl-sn-glycerol 3-phosphate in the cytosol. 1-tetradec-7-enoyl-sn-glycerol 3-phosphate O-acyltransferase (n-C14:1) (EC 2.3.1.51), no gene assigned.
- Octadecenoyl-ACP + 1-octadec-11-enoyl-sn-glycerol 3-phosphate <=> ACP + 1,2-dioctadec-11-enoyl-sn-glycerol 3-phosphate in the cytosol. 1-octadec-7-enoyl-sn-glycerol 3-phosphate O-acyltransferase (n-C18:1) (EC 2.3.1.51), no gene assigned.
- Glycerol-3-phosphate + Tetradecenoyl-ACP <=> ACP + 1-tetradec-7-enoyl-sn-glycerol 3-phosphate in the cytosol. glycerol-3-phosphate acyltransferase (C14:1) (EC 2.3.1.15), no gene assigned.
- Glycerol-3-phosphate + Octadecenoyl-ACP <=> ACP + 1-octadec-11-enoyl-sn-glycerol 3-phosphate in the cytosol. glycerol-3-phosphate acyltransferase (C18:1) (EC 2.3.1.15), no gene assigned.
- ATP + 1,2-Diacyl-sn-glycerol dihexadecanoyl => ADP + 1,2-dihexadecanoyl-sn-glycerol 3-phosphate in the cytosol. diacylglycerol kinase (n-C16:0) (EC 2.7.1.107), no gene assigned.
- ATP + 1,2-Diacyl-sn-glycerol dihexadec-9-enoyl => ADP + 1,2-dihexadec-9-enoyl-sn-glycerol 3-phosphate in the cytosol. diacylglycerol kinase (n-C16:1) (EC 2.7.1.107), no gene assigned.
- ATP + 1,2-Diacyl-sn-glycerol dioctadecanoyl => ADP + 1,2-dioctadecanoyl-sn-glycerol 3-phosphate in the cytosol. diacylglycerol kinase (n-C18:0) (EC 2.7.1.107), no gene assigned.
- ATP + 1,2-Diacyl-sn-glycerol dioctadec-11-enoyl => ADP + 1,2-dioctadec-11-enoyl-sn-glycerol 3-phosphate in the cytosol. diacylglycerol kinase (n-C18:1) (EC 2.7.1.107), no gene assigned.
- ATP + CoA + H+ + Decanoate => PPi + AMP + Decanoyl-CoA in the cytosol. fatty-acid-CoA ligase (decanoate transport via vectoral Co-A coupling) (EC 6.2.1.3), no gene assigned.
- ATP + CoA + H+ + ddca => PPi + AMP + Lauroyl-CoA in the cytosol. fatty-acid-CoA ligase (dodecanoate transport via vectoral Co-A coupling) (EC 6.2.1.3), no gene assigned.
- ATP + CoA + H+ + tetradecenoate => PPi + AMP + Tetradecenoyl-CoA in the cytosol. fatty-acid-CoA ligase (tetradecenoate transport via vectoral Co-A coupling) (EC 6.2.1.3), no gene assigned.
- ATP + CoA + H+ + hexadecenoate => PPi + AMP + Hexadecenoyl-CoA in the cytosol. fatty-acid-CoA ligase (hexadecenoate transport via vectoral Co-A coupling) (EC 6.2.1.3), no gene assigned.
- ATP + CoA + H+ + ocdca => PPi + AMP + strcoa in the cytosol. fatty-acid-CoA ligase (octadecanoate transport via vectoral Co-A coupling) (EC 6.2.1.3), no gene assigned.
- strcoa + 1-octadecanoyl-sn-glycerol 3-phosphate => CoA + 1,2-dioctadecanoyl-sn-glycerol 3-phosphate in the cytosol. stearoyl-1-acylglycerol-3-phosphate O-acyltransferase (EC 2.3.1.51), no gene assigned.
- ATP + CoA + H+ + octadecenoate => PPi + AMP + Octadecenoyl-CoA in the cytosol. fatty-acid-CoA ligase (octadecenoate transport via vectoral Co-A coupling) (EC 6.2.1.3), no gene assigned.
- ATP + CoA + H+ + Hexanoate => PPi + AMP + Hexanoyl-CoA in the cytosol. fatty-acid-CoA ligase (hexanoate transport via vectoral Co-A coupling) (EC 6.2.1.3), no gene assigned.
- ATP + CoA + H+ + octanoate => PPi + AMP + Octanoyl-CoA in the cytosol. fatty-acid-CoA ligase (octanoate transport via vectoral Co-A coupling) (EC 6.2.1.3), no gene assigned.
- Glycerol-3-phosphate + Dodecanoyl-ACP => ACP + 1-dodecanoyl-sn-glycerol 3-phosphate in the cytosol. glycerol-3-phosphate acyltransferase (C12:0) (EC 2.3.1.15), no gene assigned.
- Dodecanoyl-ACP + 1-dodecanoyl-sn-glycerol 3-phosphate => ACP + 1,2-didodecanoyl-sn-glycerol 3-phosphate in the cytosol. 1-tetradecanoyl-sn-glycerol 3-phosphate O-acyltransferase (n-C12:0) (EC 2.3.1.51), no gene assigned.
- Glycerol-3-phosphate + Myristoyl-ACP => ACP + 1-tetradecanoyl-sn-glycerol 3-phosphate in the cytosol. glycerol-3-phosphate acyltransferase (C14:0) (EC 2.3.1.15), no gene assigned.
- Myristoyl-ACP + 1-tetradecanoyl-sn-glycerol 3-phosphate => ACP + 1,2-ditetradecanoyl-sn-glycerol 3-phosphate in the cytosol. 1-tetradecanoyl-sn-glycerol 3-phosphate O-acyltransferase (n-C14:0) (EC 2.3.1.51), no gene assigned.
- Myristoyl-CoA + 1-tetradecanoyl-sn-glycerol 3-phosphate => CoA + 1,2-ditetradecanoyl-sn-glycerol 3-phosphate in the cytosol. myristoyl-1-acylglycerol-3-phosphate O-acyltransferase (EC 2.3.1.51), no gene assigned.
- Glycerol-3-phosphate + Palmitoyl-ACP => ACP + 1-hexadecanoyl-sn-glycerol 3-phosphate in the cytosol. glycerol-3-phosphate acyltransferase (C16:0) (EC 2.3.1.15), no gene assigned.
- Palmitoyl-ACP + 1-hexadecanoyl-sn-glycerol 3-phosphate => ACP + 1,2-dihexadecanoyl-sn-glycerol 3-phosphate in the cytosol. 1-hexadecanoyl-sn-glycerol 3-phosphate O-acyltransferase (n-C16:0) (EC 2.3.1.51), no gene assigned.
- Palmitoyl-CoA + 1-hexadecanoyl-sn-glycerol 3-phosphate => CoA + 1,2-dihexadecanoyl-sn-glycerol 3-phosphate in the cytosol. palmitoyl-1-acylglycerol-3-phosphate O-acyltransferase (EC 2.3.1.51), no gene assigned.
- Glycerol-3-phosphate + Hexadecenoyl-ACP => ACP + 1-hexadec-9-enoyl-sn-glycerol 3-phosphate in the cytosol. glycerol-3-phosphate acyltransferase (C16:1) (EC 2.3.1.15), no gene assigned.
- Hexadecenoyl-ACP + 1-hexadec-9-enoyl-sn-glycerol 3-phosphate => ACP + 1,2-dihexadec-9-enoyl-sn-glycerol 3-phosphate in the cytosol. 1-hexadec-7-enoyl-sn-glycerol 3-phosphate O-acyltransferase (n-C16:1) (EC 2.3.1.51), no gene assigned.
- Glycerol-3-phosphate + Octadecanoyl-ACP => ACP + 1-octadecanoyl-sn-glycerol 3-phosphate in the cytosol. glycerol-3-phosphate acyltransferase (C18:0) (EC 2.3.1.15), no gene assigned.
- Octadecanoyl-ACP + 1-octadecanoyl-sn-glycerol 3-phosphate => ACP + 1,2-dioctadecanoyl-sn-glycerol 3-phosphate in the cytosol. 1-octadecanoyl-sn-glycerol 3-phosphate O-acyltransferase (n-C18:0) (EC 2.3.1.51), no gene assigned.
- H2O + two disacharide linked murein units, pentapeptide crosslinked tetrapeptide (A2pm->D-ala) (middle of chain) <=> Ala-Ala + two disacharide linked murein units, tripeptide crosslinked tetrapeptide (A2pm->D-ala) (middle of chain) in the cytosol. murein L,D-carboxypeptidase (murein5px4p) (periplasm) (EC 3.4.17.13), no gene assigned.
- H2O + two linked disacharide pentapeptide murein units (uncrosslinked, middle of chain) <=> Ala-Ala + two linked disacharide pentapeptide and tripeptide murein units (uncrosslinked, middle of chain) in the cytosol. murein L,D-carboxypeptidase (murein5p5p) (periplasm) (EC 3.4.17.13), no gene assigned.
- H2O + dIMP => Phosphate + H+ + Deoxyinosine in the cytosol. 5'-nucleotidase (dIMP) (EC 3.1.3.5), no gene assigned.
- H2O + GTP => H+ + Guanosine + Triphosphate in the cytosol. Nucleoside triphosphate tripolyhydrolase (EC 3.1.5.1), no gene assigned.
- ADP + H+ + Triphosphate => ATP + PPi in the cytosol. ATP:polyphosphate phosphotransferase (EC 2.7.4.1), no gene assigned.
- AMP + H+ + Triphosphate <=> ADP + PPi in the cytosol. adenylate kinase (Inorganic triphosphate) (EC 2.7.4.3), no gene assigned.
- ATP + Phosphate + H+ <=> ADP + PPi in the cytosol. polyphosphate kinase (EC 2.7.4.1), no gene assigned.
- L-Serine + CDP-1,2-didodecanoylglycerol => CMP + H+ + phosphatidylserine didodecanoyl in the cytosol. Phosphatidylserine syntase (n-C12:0) (EC 2.7.8.8), no gene assigned.
- L-Serine + CDP-1,2-ditetradecanoylglycerol => CMP + H+ + phosphatidylserine ditetradecanoyl in the cytosol. Phosphatidylserine syntase (n-C14:0) (EC 2.7.8.8), no gene assigned.
- L-Serine + CDP-1,2-ditetradec-7-enoylglycerol => CMP + H+ + phosphatidylserine ditetradec-7-enoyl in the cytosol. Phosphatidylserine syntase (n-C14:1) (EC 2.7.8.8), no gene assigned.
- L-Serine + CDP-1,2-dihexadecanoylglycerol => CMP + H+ + phosphatidylserine dihexadecanoyl in the cytosol. Phosphatidylserine syntase (n-C16:0) (EC 2.7.8.8), no gene assigned.
- L-Serine + CDP-1,2-dihexadec-9-enoylglycerol => CMP + H+ + phosphatidylserine dihexadec-9-enoyl in the cytosol. Phosphatidylserine syntase (n-C16:1) (EC 2.7.8.8), no gene assigned.
- L-Serine + CDP-1,2-dioctadecanoylglycerol => CMP + H+ + phosphatidylserine dioctadecanoyl in the cytosol. Phosphatidylserine syntase (n-C18:0) (EC 2.7.8.8), no gene assigned.
- L-Serine + CDP-1,2-dioctadec-11-enoylglycerol => CMP + H+ + phosphatidylserine dioctadec-11-enoyl in the cytosol. Phosphatidylserine syntase (n-C18:1) (EC 2.7.8.8), no gene assigned.
- Amylose <=> Glycogen in the cytosol. 1,4-alpha-glucan branching enzyme (EC 2.4.1.18), no gene assigned.
- Phosphate + H+ + Glycogen <=> Glucose-1-phosphate + glycogen(n-1) in the cytosol. cpd00155 phosphorylase (EC 2.4.1.1), no gene assigned.
- Phosphate + H+ + branching glycogen <=> Glucose-1-phosphate + glycogen(n-1)branch in the cytosol. glycogen phosphorylase (EC 2.4.1.1), no gene assigned.
- Glycogen <=> branching glycogen in the cytosol. 1,4-alpha-glucan branching enzyme (glycogen -> bglycogen) (EC 2.4.1.18), no gene assigned.
- NADH + L-Glutamyl 5-phosphate <=> NAD + Phosphate + L-Glutamate5-semialdehyde in the cytosol. glutamate-5-semialdehyde dehydrogenase (EC 1.2.1.41), no gene assigned.
- ATP + CoA + H+ + hexacosanoate => PPi + AMP + Hexacosanoyl-CoA in the cytosol. fatty-acid--CoA ligase (n-C26:0), peroxisomal (EC 6.2.1.3), no gene assigned.
- ATP + CoA + H+ + tetracosanoate => PPi + AMP + Lignoceroyl-CoA in the cytosol. fatty-acid--CoA ligase (n-C24:0), peroxisomal (EC 6.2.1.3), no gene assigned.
- ATP + CoA + H+ + octadecynoate => PPi + AMP + Octadecynoyl-CoA in the cytosol. fatty-acid--CoA ligase (octadecynoate) (EC 6.2.1.3), no gene assigned.
- 2 S-Adenosyl-L-methionine + UroporphyrinogenIII <=> 2 S-Adenosyl-homocysteine + 4 H+ + Sirohydrochlorin in the cytosol. uroporphyrinogen methyltransferase (EC 2.1.1.107), no gene assigned.
- Fe2+ + Sirohydrochlorin <=> 2 H+ + Siroheme in the cytosol. sirohydrochlorin ferrochelatase, no gene assigned.
- GDP + GTP <=> Phosphate + H+ + GppppG in the cytosol. ATP adenylyltransferase (EC 2.7.7.53), no gene assigned.
- Phosphate + H+ + P1-(5'-adenosyl),P4-(5'-guanosyl) tetraphosphate => ADP + GTP in the cytosol. ATP adenylyltransferase (EC 2.7.7.53), no gene assigned.
- H2O + Salicin-6P => D-glucose-6-phosphate + Saligenin in the cytosol. Salicin 6-phosphate glucohydrolase (EC 3.2.1.86), no gene assigned.
- ATP + CoA + Fatty acid (Iso-C16:1) => PPi + AMP + Iso-C16:1 CoA in the cytosol. fatty-acid--CoA ligase (Iso-C16:1) (EC 6.2.1.3), no gene assigned.
- ATP + CoA + Fatty acid (Anteiso-C17:1) => PPi + AMP + Anteiso-C17:1 CoA in the cytosol. fatty-acid--CoA ligase (anteiso-C17:1) (EC 6.2.1.3), no gene assigned.
- ATP + CoA + Fatty acid (Iso-C17:1) => PPi + AMP + Iso-C17:1 CoA in the cytosol. fatty-acid--CoA ligase (Iso-C17:1) (EC 6.2.1.3), no gene assigned.
- H2O + CMP + H+ => NH3 + UMP in the cytosol. dCMP deaminase (CMP) (EC 3.5.4.12), no gene assigned.
- NAD + GTP => NADP + GDP in the cytosol. NAD kinase (GTP) (EC 2.7.1.23), no gene assigned.
- NAD + dGTP => NADP + dGDP in the cytosol. NAD kinase (dGTP) (EC 2.7.1.23), no gene assigned.
- NAD + TTP => NADP + dTDP in the cytosol. NAD kinase (dTTP) (EC 2.7.1.23), no gene assigned.
- H2O + ATP + Cbl <=> Phosphate + PPi + Calomide in the cytosol. cob(I)alamin adenosyltransferase (EC 2.5.1.17), no gene assigned.
- L-Serine + CDP-diacylglycerol => CMP + phosphatidylserine (Ecoli) in the cytosol. Phosphatidylserine syntase (Ecoli) (EC 2.7.8.8), no gene assigned.
- 45 CDPglycerol + N-Acetyl-beta-D-mannosaminyl-1,4-N-acetyl-D- glucosaminyldiphosphoundecaprenol => 45 CMP + Prenol-45n teichoic acid in the cytosol. CDP-glycerol:poly(glycerophosphate) glycerophosphotransferase (EC 2.7.8.12), no gene assigned.
- Prenol-45n teichoic acid + Peptidoglycan polymer (n-1 subunits) => Undecaprenylphosphate + glycerol teichoic acid (n=45), linked, unsubstituted in the cytosol. Teichoic acid (unsubstituted) export (EC 3.6.3.40), no gene assigned.
- Glycerol-3-phosphate + Palmitoyl-CoA => CoA + 1-hexadecanoyl-sn-glycerol 3-phosphate in the cytosol. palmitoyl-glycerol-3-phosphate O-acyltransferase (EC 2.3.1.15), no gene assigned.
- Glycerol-3-phosphate + Myristoyl-CoA => CoA + 1-tetradecanoyl-sn-glycerol 3-phosphate in the cytosol. myristoyl-glycerol-3-phosphate O-acyltransferase (EC 2.3.1.15), no gene assigned.
- L-Serine + CDP-1,2-diisoheptadecanoylglycerol => CMP + H+ + Diisoheptadecanoylphosphatidylserine in the cytosol. isoheptadecanoyl-CDPdiacylglycerol-serine O-phosphatidyltransferase (EC 2.7.8.8), no gene assigned.
- L-Serine + CDP-1,2-dianteisoheptadecanoylglycerol => CMP + H+ + Dianteisoheptadecanoylphosphatidylserine in the cytosol. anteisoheptadecanoyl-CDPdiacylglycerol-serine O-phosphatidyltransferase (EC 2.7.8.8), no gene assigned.
- L-Serine + CDP-1,2-diisotetradecanoylglycerol => CMP + H+ + Diisotetradecanoylphosphatidylserine in the cytosol. isotetradecanoyl-CDPdiacylglycerol-serine O-phosphatidyltransferase (EC 2.7.8.8), no gene assigned.
- L-Serine + CDP-1,2-diisopentadecanoylglycerol => CMP + H+ + Diisopentadecanoylphosphatidylserine in the cytosol. isopentadecanoyl-CDPdiacylglycerol-serine O-phosphatidyltransferase (EC 2.7.8.8), no gene assigned.
- L-Serine + CDP-1,2-dianteisopentadecanoylglycerol => CMP + H+ + Dianteisopentadecanoylphosphatidylserine in the cytosol. anteisopentadecanoyl-CDPdiacylglycerol-serine O-phosphatidyltransferase (EC 2.7.8.8), no gene assigned.
- L-Serine + CDP-1,2-diisohexadecanoylglycerol => CMP + H+ + Diisohexadecanoylphosphatidylserine in the cytosol. isohexadecanoyl-CDPdiacylglycerol-serine O-phosphatidyltransferase (EC 2.7.8.8), no gene assigned.
- ATP + 1,2-Diisoheptadecanoyl-sn-glycerol => ADP + 1,2-diisoheptadecanoyl-sn-glycerol 3-phosphate in the cytosol. isoheptadecanoyl-Diacylglycerol kinase (EC 2.7.1.107), no gene assigned.
- ATP + 1,2-Dianteisoheptadecanoyl-sn-glycerol => ADP + 1,2-dianteisoheptadecanoyl-sn-glycerol 3-phosphate in the cytosol. anteisoheptadecanoyl-Diacylglycerol kinase (EC 2.7.1.107), no gene assigned.
- ATP + 1,2-Diisotetradecanoyl-sn-glycerol => ADP + 1,2-diisotetradecanoyl-sn-glycerol 3-phosphate in the cytosol. isotetradecanoyl-Diacylglycerol kinase (EC 2.7.1.107), no gene assigned.
- ATP + 1,2-Diisopentadecanoyl-sn-glycerol => ADP + 1,2-diisopentadecanoyl-sn-glycerol 3-phosphate in the cytosol. isopentadecanoyl-Diacylglycerol kinase (EC 2.7.1.107), no gene assigned.
- ATP + 1,2-Dianteisopentadecanoyl-sn-glycerol => ADP + 1,2-dianteisopentadecanoyl-sn-glycerol 3-phosphate in the cytosol. anteisopentadecanoyl-Diacylglycerol kinase (EC 2.7.1.107), no gene assigned.
- ATP + 1,2-Diisohexadecanoyl-sn-glycerol => ADP + 1,2-diisohexadecanoyl-sn-glycerol 3-phosphate in the cytosol. isohexadecanoyl-Diacylglycerol kinase (EC 2.7.1.107), no gene assigned.
- 24 CDPglycerol + Diglucosyl-1,2 dipalmitoylglycerol => 24 CMP + Palmitoyllipoteichoic acid (n=24), linked, unsubstituted in the cytosol. palmitoyl-lipoteichoic acid synthesis (n=24), linked, unsubstituted (EC 2.7.8.12), no gene assigned.
- 24 CDPglycerol + Diglucosyl-1,2 dimyristoylglycerol => 24 CMP + Myristoyllipoteichoic acid (n=24), linked, unsubstituted in the cytosol. myristoyl-lipoteichoic acid synthesis (n=24), linked, unsubstituted (EC 2.7.8.12), no gene assigned.
- 24 CDPglycerol + Diglucosyl-1,2 distearoylglycerol => 24 CMP + Stearoyllipoteichoic acid (n=24), linked, unsubstituted in the cytosol. stearoyl-lipoteichoic acid synthesis (n=24), linked, unsubstituted (EC 2.7.8.12), no gene assigned.
- 24 CDPglycerol + Diglucosyl-1,2 diisoheptadecanoylglycerol => 24 CMP + Isoheptadecanoyllipoteichoic acid (n=24), linked, unsubstituted in the cytosol. isoheptadecanoyl-lipoteichoic acid synthesis (n=24), linked, unsubstituted (EC 2.7.8.12), no gene assigned.
- 24 CDPglycerol + Diglucosyl-1,2 dianteisoheptadecanoylglycerol => 24 CMP + Anteisoheptadecanoyllipoteichoic acid (n=24), linked, unsubstituted in the cytosol. anteisoheptadecanoyl-lipoteichoic acid synthesis (n=24), linked, unsubstituted (EC 2.7.8.12), no gene assigned.
- 24 CDPglycerol + Diglucosyl-1,2 diisotetradecanoylglycerol => 24 CMP + Isotetradecanoyllipoteichoic acid (n=24), linked, unsubstituted in the cytosol. isotetradecanoyl-lipoteichoic acid synthesis (n=24), linked, unsubstituted (EC 2.7.8.12), no gene assigned.
- 24 CDPglycerol + Diglucosyl-1,2 diisopentadecanoylglycerol => 24 CMP + Isopentadecanoyllipoteichoic acid (n=24), linked, unsubstituted in the cytosol. isopentadecanoyl-lipoteichoic acid synthesis (n=24), linked, unsubstituted (EC 2.7.8.12), no gene assigned.
- 24 CDPglycerol + Diglucosyl-1,2 dianteisopentadecanoylglycerol => 24 CMP + Anteisopentadecanoyllipoteichoic acid (n=24), linked, unsubstituted in the cytosol. anteisopentadecanoyl-lipoteichoic acid synthesis (n=24), linked, unsubstituted (EC 2.7.8.12), no gene assigned.
- 24 CDPglycerol + Diglucosyl-1,2 diisohexadecanoylglycerol => 24 CMP + Isohexadecanoyllipoteichoic acid (n=24), linked, unsubstituted in the cytosol. isohexadecanoyl-lipoteichoic acid synthesis (n=24), linked, unsubstituted (EC 2.7.8.12), no gene assigned.
- ATP + CoA + H+ + fa1 => PPi + AMP + Iso-C14:0 CoA in the cytosol. fatty-acid--CoA ligase (Iso-C14:0) (EC 6.2.1.3), no gene assigned.
- ATP + CoA + H+ + fa4 => PPi + AMP + Anteiso-C15:0 CoA in the cytosol. fatty-acid--CoA ligase (anteiso-C15:0) (EC 6.2.1.3), no gene assigned.
- ATP + CoA + H+ + fa3 => PPi + AMP + Iso-C15:0 CoA in the cytosol. fatty-acid--CoA ligase (Iso-C15:0) (EC 6.2.1.3), no gene assigned.
- ATP + CoA + H+ + fa6 => PPi + AMP + Iso-C16:0 CoA in the cytosol. fatty-acid--CoA ligase (Iso-C16:0) (EC 6.2.1.3), no gene assigned.
- ATP + CoA + H+ + fa12 => PPi + AMP + Anteiso-C17:0 CoA in the cytosol. fatty-acid--CoA ligase (anteiso-C17:0) (EC 6.2.1.3), no gene assigned.
- ATP + CoA + H+ + fa11 => PPi + AMP + Iso-C17:0 CoA in the cytosol. fatty-acid--CoA ligase (Iso-C17:0) (EC 6.2.1.3), no gene assigned.
- 5-Dehydroquinate => H2O + 5-Dehydroshikimate in the cytosol. 3-dehydroquinate dehydratase, no gene assigned.
- NADPH + H+ + 5-Dehydroshikimate => NADP + Shikimate in the cytosol. Shikimate:NADP+ 5-oxidoreductase (EC 1.1.1.25), no gene assigned.
- H2O + Penicillin G => H+ + Benzylpenicilloic acid in the cytosol. rxn11599 (EC 3.5.2.6), no gene assigned.
- Fe2+ + Protoporphyrin <=> Heme + 2 H+ in the cytosol. ferrochelatase, no gene assigned.
- PPi + AICAR <=> PRPP + C04051 in the cytosol. adenine phosphoribosyltransferase (EC 2.4.2.7), no gene assigned.
- H2O + Crotonyl-CoA <=> 3-Hydroxybutyryl-CoA in the cytosol. 3-Hydroxybutyryl-CoA-hydratase, no gene assigned.
- NAD + 3-Hydroxybutyryl-CoA <=> NADH + H+ + Acetoacetyl-CoA in the cytosol. 3-Hydroxybutyryl-CoA-reductase, no gene assigned.
- NADP + H+ + ferrodoxin (reduced form 4:2) <=> NADPH + ferrodoxin (oxidized form 4:2) in the cytosol. ferredoxin-NADP reductase (EC 1.18.1.2), no gene assigned.
- 4-Aminobutanal + 1,3-Propanediamine + FADH2 => H2O + FAD + Spermidine in the cytosol. Spermidine dehydrogenase, no gene assigned.
- 2 Undecaprenyl-diphospho-N-acetylmuramoyl--N-acetylglucosamine-L-ala-D-glu-meso-2-6-diaminopimeloyl-D-ala-D-ala => 2 H+ + 2 Bactoprenyl diphosphate + two linked disacharide pentapeptide murein units (uncrosslinked, middle of chain) in the cytosol. Peptidoglycan subunit synthesis, no gene assigned.
- O2 + L-Dopa => 4,5-seco-Dopa in the cytosol. 3,4-dihydroxy-L-phenylalanine:oxygen 4,5-oxidoreductase(decyclizing) (EC 1.13.11.-), no gene assigned.